External stimuli response > pathogen > pattern-triggered immunity (PTI) network > bacterial elicitor response > FLS2-BAK1 flagellin receptor complex > co-receptor kinase component (BAK1)
Lotus japonicus, MapMan bin assignment (PLAZA 5.0)

Identifier: 26.9.1.1.1.2
Parent bin: External stimuli response > pathogen > pattern-triggered immunity (PTI) network > bacterial elicitor response > FLS2-BAK1 flagellin receptor complex

Genes assigned to this bin (4):
Lj6g0001211, Lj5g0008512, Lj2g0024032, Lj5g0016253
